Pathway: Carbon fixation pathways in prokaryotes - Thermoanaerobacterium thermosaccharolyticum DSM 571
KEGG pathway ttm00720
Organism: Thermoanaerobacterium thermosaccharolyticum DSM 571 (Prokaryotes > Bacteria > Clostridia > Thermoanaerobacterium)
The steps and any description are KEGG's general ones. This genome's genes are matched to them by orthology.
Class: Metabolism > Energy metabolism

[Phosphate acetyltransferase-acetate kinase pathway, acetyl-CoA => acetate (module M00579, complete in this genome)]
1. Acetyl-CoA <=> Acetyl phosphate. Acetyl-CoA + Orthophosphate <=> CoA + Acetyl phosphate (R00230, EC 2.3.1.8). Catalysed by phosphate acetyltransferase: Tthe_1502.
2. Acetyl phosphate <=> Acetate. ATP + Acetate <=> ADP + Acetyl phosphate (R00315, EC 2.7.2.1). Catalysed by acetate kinase: Tthe_1501.

[Reductive citrate cycle (Arnon-Buchanan cycle) (module M00173, partly present)]
1. Acetyl-CoA => Pyruvate. 2 Reduced ferredoxin + Acetyl-CoA + CO2 + 2 H+ <=> 2 Oxidized ferredoxin + Pyruvate + CoA (R01196, EC 1.2.7.1, 1.2.7.11). Catalysed by 2-oxoglutarate/2-oxoacid ferredoxin oxidoreductase subunit alpha: Tthe_0488, Tthe_2603; 2-oxoglutarate/2-oxoacid ferredoxin oxidoreductase subunit beta: Tthe_0489, Tthe_2604; pyruvate-ferredoxin/flavodoxin oxidoreductase: Tthe_0338, Tthe_2243. Alternatively: Pyruvate + CoA + Oxidized flavodoxin <=> Acetyl-CoA + CO2 + Reduced flavodoxin (R10866, EC 1.2.8.1). Catalysed by pyruvate-ferredoxin/flavodoxin oxidoreductase: Tthe_0338, Tthe_2243.
2. Pyruvate => Phosphoenolpyruvate. ATP + Pyruvate + Orthophosphate <=> AMP + Phosphoenolpyruvate + Diphosphate (R00206, EC 2.7.9.1). Catalysed by pyruvate, orthophosphate dikinase: Tthe_1206.
3. Phosphoenolpyruvate => Oxaloacetate. Reaction R00345. No gene is listed for this step.
4. Oxaloacetate => (S)-Malate. Reaction R00342. No gene is listed for this step.
5. (S)-Malate <=> Fumarate. (S)-Malate <=> Fumarate + H2O (R01082, EC 4.2.1.2). Catalysed by fumarate hydratase subunit alpha: Tthe_0069; fumarate hydratase subunit beta: Tthe_0070.
6. Fumarate <=> Succinate. Reaction R02164 or R00402. No gene is listed for this step.
7. Succinate => Succinyl-CoA. Reaction R00405. No gene is listed for this step.
8. Succinyl-CoA => 2-Oxoglutarate. 2 Reduced ferredoxin + Succinyl-CoA + CO2 + 2 H+ <=> 2 Oxidized ferredoxin + 2-Oxoglutarate + CoA (R01197, EC 1.2.7.11, 1.2.7.3). Catalysed by 2-oxoglutarate/2-oxoacid ferredoxin oxidoreductase subunit alpha: Tthe_0488, Tthe_2603; 2-oxoglutarate/2-oxoacid ferredoxin oxidoreductase subunit beta: Tthe_0489, Tthe_2604; 2-oxoglutarate ferredoxin oxidoreductase subunit delta: Tthe_0487; 2-oxoglutarate ferredoxin oxidoreductase subunit gamma: Tthe_0490.
9. 2-Oxoglutarate => Isocitrate. Isocitrate + NADP+ <=> 2-Oxoglutarate + CO2 + NADPH + H+ (R00267, EC 1.1.1.42). Catalysed by isocitrate dehydrogenase: Tthe_2244.
10. Isocitrate => cis-Aconitate. Isocitrate <=> cis-Aconitate + H2O (R01900, EC 4.2.1.3). Catalysed by aconitate hydratase: Tthe_2228.
11. cis-Aconitate => Citrate. Citrate <=> cis-Aconitate + H2O (R01325, EC 4.2.1.3). Catalysed by aconitate hydratase: Tthe_2228.
12. Citrate => (3S)-Citryl-CoA. Reaction R01322. No gene is listed for this step.
13. (3S)-Citryl-CoA => Oxaloacetate + Acetyl-CoA. Reaction R00354. No gene is listed for this step.

[Further reactions]
- Acetoacetyl-CoA => Acetyl-CoA. 2 Acetyl-CoA <=> CoA + Acetoacetyl-CoA (R00238, EC 2.3.1.9). Catalysed by acetyl-CoA C-acetyltransferase: Tthe_1656.
- CO2 => CO. CO + H2O + 2 Oxidized ferredoxin <=> CO2 + 2 Reduced ferredoxin + 2 H+ (R07157, EC 1.2.7.4). Catalysed by anaerobic carbon-monoxide dehydrogenase iron sulfur subunit: Tthe_0616.
- Formate + Tetrahydrofolate => 10-Formyltetrahydrofolate. Tetrahydrofolate + Formate + ATP <=> ADP + Orthophosphate + 10-Formyltetrahydrofolate (R00943, EC 6.3.4.3). Catalysed by formate--tetrahydrofolate ligase: Tthe_0365.
- 10-Formyltetrahydrofolate => 5,10-Methenyltetrahydrofolate. 5,10-Methenyltetrahydrofolate + H2O <=> 10-Formyltetrahydrofolate + H+ (R01655, EC 3.5.4.9). Catalysed by methylenetetrahydrofolate dehydrogenase (NADP+) / methenyltetrahydrofolate cyclohydrolase: Tthe_1309; methenyltetrahydrofolate cyclohydrolase: Tthe_2240.
- 5,10-Methenyltetrahydrofolate => 5,10-Methylenetetrahydrofolate. 5,10-Methylenetetrahydrofolate + NADP+ <=> 5,10-Methenyltetrahydrofolate + NADPH (R01220, EC 1.5.1.5). Catalysed by methylenetetrahydrofolate dehydrogenase (NADP+) / methenyltetrahydrofolate cyclohydrolase: Tthe_1309.
- 5,10-Methylenetetrahydrofolate => 5-Methyltetrahydrofolate. 5-Methyltetrahydrofolate + NAD+ <=> 5,10-Methylenetetrahydrofolate + NADH + H+ (R07168, EC 1.5.1.54). Catalysed by methylenetetrahydrofolate reductase (NADH): Tthe_0848.

[Modules complete in this genome]
- Phosphate acetyltransferase-acetate kinase pathway, acetyl-CoA => acetate (M00579)
